# Vesicle trafficking > multi-pathway trafficking regulation > vesicle tethering > RAB-GTPase membrane association > RAB-GDI displacement factor (GDF) activities

Organism: Spirodela polyrhiza
Source: MapMan bin assignment (MapMan store resource 545)

Vesicle trafficking > multi-pathway trafficking regulation > vesicle tethering > RAB-GTPase membrane association > RAB-GDI displacement factor (GDF) activities > A-class Rab-GDF protein (2):
spipo23g0011600, spipo6g0074900

Vesicle trafficking > multi-pathway trafficking regulation > vesicle tethering > RAB-GTPase membrane association > RAB-GDI displacement factor (GDF) activities > B-G-class Rab-GDF protein (4):
spipo21g0025100, spipo22g0028600, spipo23g0042000, spipo2g0058200

Vesicle trafficking > multi-pathway trafficking regulation > vesicle tethering > RAB-GTPase membrane association > RAB-GDI displacement factor (GDF) activities > H-class Rab-GDF protein (1):
spipo5g0027000

Identifier: 22.5.2.4.3
Parent bin: Vesicle trafficking > multi-pathway trafficking regulation > vesicle tethering > RAB-GTPase membrane association
Child terms with annotated genes: Vesicle trafficking > multi-pathway trafficking regulation > vesicle tethering > RAB-GTPase membrane association > RAB-GDI displacement factor (GDF) activities > A-class Rab-GDF protein (2); Vesicle trafficking > multi-pathway trafficking regulation > vesicle tethering > RAB-GTPase membrane association > RAB-GDI displacement factor (GDF) activities > B-G-class Rab-GDF protein (4); Vesicle trafficking > multi-pathway trafficking regulation > vesicle tethering > RAB-GTPase membrane association > RAB-GDI displacement factor (GDF) activities > H-class Rab-GDF protein (1)
